Malonyl-CoA biosynthesis in Sulfuriferula multivorans

Class: Lipid metabolism. Proteins placed by automatic annotation (unreviewed entries).

Sub-pathway: malonyl-CoA from acetyl-CoA
Step 1 of 1: biotin carboxylase (EC 6.3.4.14). Genes: SFMTTN_1466 (A0A401JDL2)
  N(6)-biotinyl-L-lysyl-[protein] + hydrogencarbonate + ATP = N(6)-carboxybiotinyl-L-lysyl-[protein] + ADP + phosphate + H(+) [RHEA:13501]
Step 1 of 1: acetyl-CoA carboxytransferase (EC 2.1.3.15). Genes: accD (SFMTTN_2614, A0A401JGM4), accA (SFMTTN_3007, A0A401JZX7)
  N(6)-carboxybiotinyl-L-lysyl-[protein] + acetyl-CoA = N(6)-biotinyl-L-lysyl-[protein] + malonyl-CoA [RHEA:54728]

Not placed at a step:
Other members. Genes: SFMTTN_2912 (A0A401K0E1)
